XMP biosynthesis via de novo pathway in Labedella endophytica

Class: Purine metabolism. Proteins placed by automatic annotation (unreviewed entries).

Sub-pathway: XMP from IMP
Step 1 of 1: IMP dehydrogenase (EC 1.1.1.205). Genes: guaB (ELQ94_11420, A0A433JPX7)
  IMP + NAD(+) + H2O = XMP + NADH + H(+) [RHEA:11708]
